Oxidative Phosphorylation in Arthrobacter agilis 4041
Subsystem of EMBL GEMs Arthrobacter agilis 4041, a genome-scale metabolic model of Arthrobacter agilis 4041. It holds 14 reactions and 18 genes.
The model file names no subsystems; reactions are grouped by the subsystem or pathway that their identifiers have in BiGG, VMH, KEGG or MetaCyc, so a group may be only a fragment of its pathway.

1. Calcium transport via ABC system, EC 3.6.3.8
   ATP [cytosol] + H2O [cytosol] + Calcium [extracellular space] -> ADP [cytosol] + Calcium [cytosol] + H+ [cytosol] + Phosphate [cytosol]

2. Glucose dehydrogenase (ubiquinone-8 as acceptor) (periplasm)
   Ubiquinone-8 [cytosol] + D-Glucose [periplasm] + H2O [periplasm] -> Ubiquinol-8 [cytosol] + D-Gluconate [periplasm] + H+ [periplasm]
   Genes: WP_087075145.1

3. L-Lactate dehydrogenase (ubiquinone), EC 1.1.2.3
   L-Lactate + Ubiquinone-8 -> Pyruvate + Ubiquinol-8  (cytosol)
   Genes: WP_087073990.1

4. L-Lactate dehydrogenase (menaquinone), EC 1.1.2.3
   L-Lactate + Menaquinone 8 -> Menaquinol 8 + Pyruvate  (cytosol)
   Genes: WP_087073990.1

5. NADH dehydrogenase (menaquinone-8 & 0 protons)
   H+ + Menaquinone 8 + NADH -> Menaquinol 8 + NAD+  (cytosol)
   Genes: WP_087075318.1

6. NADH dehydrogenase (ubiquinone-8 )
   H+ + NADH + Ubiquinone-8 -> NAD+ + Ubiquinol-8  (cytosol)
   Genes: WP_087075318.1 or WP_087076802.1

7. NADH dehydrogenase (demethylmenaquinone-8 & 0 protons)
   2-Demethylmenaquinone 8 + H+ + NADH -> 2-Demethylmenaquinol 8 + NAD+  (cytosol)
   Genes: WP_087075318.1

8. NADPH Quinone Reductase (Ubiquinone-8)
   H+ + NADPH + Ubiquinone-8 -> NADP+ + Ubiquinol-8  (cytosol)
   Genes: WP_087072178.1

9. Nitrate reductase (Ubiquinol-8)
   2 H+ [cytosol] + Nitrate [cytosol] + Ubiquinol-8 [cytosol] -> H2O [cytosol] + Nitrite [cytosol] + Ubiquinone-8 [cytosol] + 2 H+ [extracellular space]

10. Nitrite Reductase (NADH), EC 1.7.1.4
   5 H+ + 3 NADH + Nitrite -> 2 H2O + 3 NAD+ + Ammonium  (cytosol)
   Genes: WP_087076822.1 and WP_087076831.1

11. QRr
   H+ + NADPH + Ubiquinone -> NADP+ + Ubiquinol  (cytosol)
   Genes: WP_087072982.1

12. Thioredoxin reductase (NADPH), EC 1.8.1.9
   H+ + NADPH + Oxidized thioredoxin -> NADP+ + Reduced thioredoxin  (cytosol)
   Genes: WP_087072513.1 or WP_087074049.1 or WP_087077021.1

13. CYO1a
   2 H+ [cytosol] + 2 Ferricytochrome c [cytosol] + Ubiquinol [cytosol] -> 2 H+ [extracellular space] + 2 Ferrocytochrome c C42H53FeN8O6S2 [cytosol] + Ubiquinone [cytosol]
   Genes: WP_087075697.1 and WP_087075699.1 and WP_087077170.1

14. CYO1b
   0.5 O2 + 2 Ferrocytochrome c C42H53FeN8O6S2 -> H2O + 2 Ferricytochrome c  (cytosol)
   Genes: WP_087073242.1 and WP_087075695.1 and WP_087075706.1 and WP_087075708.1